Cell cycle organisation > organelle division > plastid division > peptidoglycan system > UDP-N-acetylmuramic acid pentapeptide formation > D-alanine:D-alanine ligase (DDL)
Brassica oleracea, MapMan bin assignment (PLAZA 5.0)

Identifier: 13.6.1.8.2.5
Parent bin: Cell cycle organisation > organelle division > plastid division > peptidoglycan system > UDP-N-acetylmuramic acid pentapeptide formation

Genes assigned to this bin (2):
- BolC1t03711H
- BolC3t16668H
